Coenzyme F420 biosynthesis in Oceanicoccus sagamiensis

Class: Cofactor biosynthesis. Proteins placed by automatic annotation (unreviewed entries).

Member: 3-phospho-D-glycerate guanylyltransferase (EC 2.7.7.106). Genes: fbiD (BST96_15205, A0A1X9NDX3)
  (2R)-3-phosphoglycerate + GTP + H(+) = 3-[(R)-glyceryl]-diphospho-5'-guanosine + diphosphate [RHEA:63440]
